# Secondary metabolism > terpenoids > carotenoid biosynthesis > carotenes > carotenoid isomerase (CrtISO)

Organism: Triticum aestivum
Source: MapMan bin assignment (PLAZA 5.0)

Genes assigned to this bin (3):
- LOC123180287 (prolycopene isomerase, chloroplastic)
- LOC123109998 (prolycopene isomerase, chloroplastic)
- LOC123189717 (prolycopene isomerase, chloroplastic)

Identifier: 9.1.6.1.7
Parent bin: Secondary metabolism > terpenoids > carotenoid biosynthesis > carotenes
